Organism: Marchantia polymorpha
Source: MapMan bin assignment (PLAZA 5.0)

Genes assigned to this bin (1):
- Mapoly0022s0171

MapMan bin: Amino acid metabolism > biosynthesis > aspartate family > aspartate-derived amino acids > methionine > transsulfuration pathway > cystathionine gamma-synthase
Identifier: 4.1.2.2.6.1.1
Parent bin: Amino acid metabolism > biosynthesis > aspartate family > aspartate-derived amino acids > methionine > transsulfuration pathway
